Amino acids and related molecules in Clostridium puniceum DSM 2619
Subsystem of EMBL GEMs Clostridium puniceum DSM 2619, a genome-scale metabolic model of Clostridium puniceum DSM 2619. It holds 8 reactions and 6 genes.
The model file names no subsystems; reactions are grouped by the subsystem or pathway that their identifiers have in BiGG, VMH, KEGG or MetaCyc, so a group may be only a fragment of its pathway.

1. Tetrahydrodipicolinate acetyltransferase, EC 2.3.1.-, 2.3.1.89
   Acetyl-CoA + H2O + 2,3,4,5-Tetrahydrodipicolinate -> CoA + N Acetyl L 2 amino 6 oxopimelate  (cytosol)
   Genes: WP_077849143.1

2. Acetyl L L diaminopimelate aminotransferase
   L-Glutamate + N Acetyl L 2 amino 6 oxopimelate -> 2-Oxoglutarate + N6 Acetyl LL 2 6 diaminopimelate  (cytosol)
   Genes: WP_077847389.1

3. N6 acetyl LL 2 6 diaminoheptanedioate amidohydrolase
   H2O + N6 Acetyl LL 2 6 diaminopimelate <-> LL-2,6-Diaminoheptanedioate + Acetate  (cytosol)
   Genes: WP_077847041.1

4. Dihydroxy acid dehydratase  2 3 dihydroxy 3 methylpentanoate
   (R)-2,3-Dihydroxy-3-methylpentanoate -> H2O + R 2 Oxo 3 methylpentanoate  (cytosol)
   Genes: WP_077848337.1

5. Isoleucine dehydrogenase, EC 1.4.1.20, 1.4.1.9
   H2O + L-Isoleucine + NAD+ <-> H+ + NADH + Ammonium + R 2 Oxo 3 methylpentanoate  (cytosol)

6. Ornithine carbamoyltransferase, EC 2.1.3.3
   Carbamoyl phosphate + L Ornithine <-> L-Citrulline + H+ + Phosphate  (cytosol)
   Genes: WP_077849480.1

7. L methionine R oxide reductase  trdrd
   Reduced thioredoxin + L methionine R oxide -> H2O + L-Methionine + Oxidized thioredoxin  (cytosol)
   Genes: WP_077847932.1

8. L methionine R oxide  H2O2
   Hydrogen peroxide + L-Methionine -> H2O + L methionine R oxide  (cytosol)
   Genes: WP_077847932.1